Predicted complex ASGR1-LVRN-PLVAP
Organism: Homo sapiens
Complex Portal accession: CPX-21732

Components:
ASGR1 (Asialoglycoprotein receptor 1, UniProt P07306)
LVRN (Aminopeptidase Q, UniProt Q6Q4G3)
PLVAP (Plasmalemma vesicle-associated protein, UniProt Q9BX97)

hu.MAP: huMAP3_04007.1
Evidence: machine learning method evidence used in automatic assertion (ECO:0008004)